Pathway: Cationic antimicrobial peptide (CAMP) resistance - Rickettsia asiatica
KEGG pathway ras01503
Organism: Rickettsia asiatica (Prokaryotes > Bacteria > Alphaproteobacteria > Rickettsia)
Genes are placed on KEGG's reference pathway by orthology. The organism may not use every step.
Class: Human Diseases > Drug resistance: antimicrobial

Cationic antimicrobial peptides (CAMPs) play an important role in host defense against microbial infection and are key components of the innate immune response. These are found among all classes of life ranging from prokaryotes to humans. In addition to the natural peptides, thousands of synthetic variants have been produced. CAMPs weaken the integrity of the bacterial inner and outer membranes and subsequently kill bacterial cells. On the other hand, bacteria have developed a number of mechanisms against CAMPs. These resistance mechanisms include decreased affinity to CAMPs by substitution of anionic cell surface constituents with cationic molecules; biosynthesis and crosslinking of cell envelope components; external trapping mechanisms that bind or neutralize the CAMPs by direct secretion of proteins, or the release of CAMPs binding molecules from the host cell surface; membrane efflux pumps; and production of peptidases.

Interactions and regulation (reference wiring, genes placed by orthology)
  lpxA activates KDO2-lipid A.

Genes
  htrA (RAS_00810): putative periplasmic serine endoprotease DegP-like protein [K04771; EC 3.4.21.107]
  RAS_03710: membrane protein [K12340]
  lpxA (RAS_00080): acyl-[acyl-carrier-protein]--UDP-N-acetylglucosamine O-acyltransferase [K00677; EC 2.3.1.129]
